A KEGG organism pathway
Organism: Pseudomonas brenneri (Prokaryotes > Bacteria > other Gammaproteobacteria > Pseudomonas)
Genes are placed on KEGG's reference pathway by orthology. The organism may not use every step.

## Reactions
Formaldehyde => Formate. Formaldehyde + NAD+ + H2O <=> Formate + NADH + H+ (R00604, EC 1.2.1.46). Catalysed by glutathione-independent formaldehyde dehydrogenase: fdhA (QDY63_27555).
2-Chloroethanol => Chloroacetaldehyde. 2-Chloroethanol + 2 Ferricytochrome c <=> Chloroacetaldehyde + 2 Ferrocytochrome c + 2 H+ (R05285, EC 1.1.2.8). Catalysed by alcohol dehydrogenase (cytochrome c): exaA (QDY63_18820).
Chloroacetaldehyde => Chloroacetic acid. Chloroacetaldehyde + NAD+ + H2O <=> Chloroacetic acid + NADH + H+ (R05286, EC 1.2.1.3). Catalysed by aldehyde dehydrogenase (NAD+): QDY63_15590, QDY63_19140.
trans-3-Chloro-2-propene-1-ol => trans-3-Chloroallyl aldehyde. trans-3-Chloro-2-propene-1-ol + NAD+ <=> trans-3-Chloroallyl aldehyde + NADH + H+ (R05233, EC 1.1.1.1). Catalysed by S-(hydroxymethyl)glutathione dehydrogenase / alcohol dehydrogenase: QDY63_07335; alcohol dehydrogenase: yiaY (QDY63_07880).
trans-3-Chloroallyl aldehyde => trans-3-Chloroacrylic acid. trans-3-Chloroallyl aldehyde + H2O <=> trans-3-Chloroacrylic acid + 2 H+ (R05237, EC 1.2.1.3). Catalysed by aldehyde dehydrogenase (NAD+): QDY63_15590, QDY63_19140.
cis-3-Chloro-2-propene-1-ol => cis-3-Chloroallyl aldehyde. cis-3-Chloro-2-propene-1-ol + NAD+ <=> cis-3-Chloroallyl aldehyde + NADH + H+ (R05234, EC 1.1.1.1). Catalysed by S-(hydroxymethyl)glutathione dehydrogenase / alcohol dehydrogenase: QDY63_07335; alcohol dehydrogenase: yiaY.
cis-3-Chloroallyl aldehyde => cis-3-Chloroacrylic acid. cis-3-Chloroallyl aldehyde + H2O <=> cis-3-Chloroacrylic acid + 2 H+ (R05238, EC 1.2.1.3). Catalysed by aldehyde dehydrogenase (NAD+): QDY63_15590, QDY63_19140.

This pathway is Chloroalkane and chloroalkene degradation - Pseudomonas brenneri.
KEGG pathway pbre00625
Class: Metabolism > Xenobiotics biodegradation and metabolism
